Organism: Oropetium thomaeum
Source: MapMan bin assignment (PLAZA 5.0)

Genes assigned to this bin (2):
- Ot_Chr1_g11119
- Ot_Chr2_g06531

MapMan bin: Lipid metabolism > lipid trafficking > endoplasmic reticulum-plasma membrane lipid transfer > endoplasmic reticulum-plasma membrane tethering protein (SYTa/b/c)
Identifier: 5.8.1.2
Parent bin: Lipid metabolism > lipid trafficking > endoplasmic reticulum-plasma membrane lipid transfer
